Organism: Davidia involucrata
Source: MapMan bin assignment (PLAZA 5.0)

Biosynthesis (22):
Dinv08127 Dinv11588 Dinv13175 Dinv16175 Dinv16182 Dinv19527 Dinv19575 Dinv26524 Dinv28510 Dinv30203 Dinv30540 Dinv32926 Dinv34362 Dinv34762 Dinv35134 Dinv36012 Dinv36592 Dinv38069 Dinv39355 Dinv41226 Dinv43562 Dinv43997

Perception and signal transduction (19):
Dinv05362, Dinv26228, Dinv40233, Dinv21279, Dinv36583, Dinv19029, Dinv25640, Dinv35916, Dinv26873, Dinv28215, Dinv11279, Dinv33315, Dinv18612, Dinv39259, Dinv32980, Dinv41554, Dinv22922, Dinv11244, Dinv28039

Modification and degradation (15):
Dinv03425, Dinv12113, Dinv12300, Dinv13315, Dinv15131, Dinv21871, Dinv26670, Dinv28761, Dinv30747, Dinv31269, Dinv31292, Dinv32257, Dinv34515, Dinv36357, Dinv44251

Transport (1):
Dinv04479

MapMan bin: Phytohormone action > gibberellin
Identifier: 11.6
Parent bin: Phytohormone action
Child terms with annotated genes: Phytohormone action > gibberellin > biosynthesis (22); Phytohormone action > gibberellin > perception and signal transduction (19); Phytohormone action > gibberellin > modification and degradation (15); Phytohormone action > gibberellin > transport (1)
